Cell cycle organisation > mitosis and meiosis > chromosome segregation > centromere assembly and maintenance > chromosome passenger complex (CPC) > component BORR
Digitaria exilis, MapMan bin assignment (PLAZA 5.0)

Identifier: 13.3.2.2.1.3
Parent bin: Cell cycle organisation > mitosis and meiosis > chromosome segregation > centromere assembly and maintenance > chromosome passenger complex (CPC)

Genes assigned to this bin (4):
- Dexi1A01G0030210
- Dexi1B01G0029100
- Dexi1A01G0009620
- Dexi1B01G0009200
